A KEGG organism pathway
Organism: Odocoileus virginianus (white-tailed deer) (Eukaryotes > Animals > Mammals > Artiodactyla)
The steps and any description are KEGG's general ones. This genome's genes are matched to them by orthology.

Interactions and regulation (reference wiring, genes placed by orthology):
* Key: -> activation, -| inhibition, => induced expression, =| repressed expression, --- binding, -+- dissociation, ..> indirect effect, -/- lost interaction, ... state change.
* DRD2/CNR1 -> GNAI1/GNAI2/GNAO1
* Calcium cation --- CALML6 group (CALML6, CALM2, CALM3, CALM1, 110150280 [CALM])
* CALML6 group -> ADCY1 group (ADCY1, ADCY2, ADCY3, ADCY4, ADCY5, ADCY6, ADCY7, ADCY8, ADCY9)
* ADCY1 group -> 3',5'-Cyclic AMP
* 3',5'-Cyclic AMP -> RAPGEF3/RAPGEF4
* RAPGEF3/RAPGEF4 -> RAP1B
* MRAS -| RAPGEF5
* RAPGEF5 -> RAP1B
* GDP --- RAP1B
* DOCK4 -> RAP1B
* RAP1GAP -> RAP1B
* RAP1B -> APBB1IP; ARAP3; the complex of SRC + FARP2; the complex of VAV3/VAV2/VAV1 + TIAM1; AFDN; KRIT1; RGS14; RASSF5; PRKD3/PRKD2/PRKD1; BRAF; MAP2K3/MAP2K6; PIK3CA group (PIK3CA, PIK3CD, PIK3R3, PIK3R2, PIK3R1); PLCE1
* RAP1B -| ID1; RALGDS
* RALGDS -> RALA/RALB; RAC1/RAC2/RAC3
* ID1 -| THBS1
* ARAP3 -> RHOA
* RHOA -> ACTB/ACTG1
* APBB1IP -> TLN1/TLN2; PFN4 group (PFN4, PFN3, PFN1, PFN2, 110137529 [PFN]); VASP/ENAH
* TLN1/TLN2 -> ITGA2B/ITGB3
* VASP/ENAH -> ACTB/ACTG1
* PFN4 group -> ACTB/ACTG1
* the complex of SRC + FARP2 -> CDC42
* CDC42 -> ACTB/ACTG1; the complex of PRKCZ/PRKCI + PARD6G group (PARD6G, PARD6A, PARD6B, 110151134 [PARD6]) + PARD3
* RASSF5 -> ITGAL group (ITGAL, ITGAM, ITGB2, ITGB1)
* RGS14 -> ITGAL group
* KRIT1 -> CTNNB1
* CTNNB1 -> CDH1
* AFDN -> CTNND1
* AFDN -| SIPA1
* SIPA1 -> RAP1B
* CTNND1 -> CDH1
* the complex of VAV3/VAV2/VAV1 + TIAM1 -> RAC1/RAC2/RAC3
* RAC1/RAC2/RAC3 -> the complex of PRKCZ/PRKCI + PARD6G group + PARD3
* PIK3CA group -> AKT1/AKT3/AKT2
* MAP2K3/MAP2K6 -> MAPK14 group (MAPK14, MAPK13, MAPK11, MAPK12)
* BRAF -> MAP2K1/MAP2K2
* MAP2K1/MAP2K2 -> MAPK3/MAPK1/110134021 [ERK] (phosphorylation)
* PRKD3/PRKD2/PRKD1 -> ITGAL group
* F2R group (F2R, F2RL3, P2RY1, LPAR1, LPAR2, LPAR3, LPAR4, LPAR5, ADORA2A, ADORA2B, 139034786 [F2R]) -> GNAS/110145035 [GNAS]; 110145442 [GNAQ]
* 110145442 [GNAQ] -> PLCB2 group (PLCB2, PLCB1, PLCB3, PLCB4)
* PLCB2 group -> Diacylglycerol; Calcium cation
* Calcium cation -> RASGRP2
* RASGRP2 -> RAP1B
* Diacylglycerol -> RASGRP3
* RASGRP3 -> RAP1B
* GNAS/110145035 [GNAS] -> ADCY1 group
* SIPA1L1 -> RAP1B
* SIPA1L2 -> RAP1B
* EGF group (EGF, FGF1, FGF2, FGF6, FGF18, FGF7, FGF16, FGF9, FGF20, FGF8, FGF10, FGF17, FGF4, FGF3, FGF22, FGF5, FGF19, FGF21, FGF23, NGF, INS, IGF1, PDGFA, PDGFB, PDGFC, PDGFD, KITLG, VEGFA, VEGFB, PGF, VEGFC, VEGFD, HGF, ANGPT1, ANGPT2, ANGPT4, EFNA2, EFNA5, EFNA3, EFNA1, EFNA4) -> EGFR group (EGFR, FGFR1, FGFR2, FGFR3, FGFR4, NGFR, INSR, IGF1R, PDGFRA, PDGFRB, CSF1R, KIT, FLT1, FLT4, KDR, MET, TEK, EPHA2)
* EGFR group -> PLCB2 group; CRKL/CRK
* CRKL/CRK -> RAPGEF1
* RAPGEF1 -> RAP1B
* CDH1 -> RAPGEF1
* BCAR1 -> CRKL/CRK
* CTNNB1 -> MAGI1/MAGI2
* MAGI1/MAGI2 -> RAPGEF2/RAPGEF6
* RAPGEF2/RAPGEF6 -> RAP1B
* LAT -> the complex of LCP2 + SKAP1
* PLCG1 -> Diacylglycerol; Calcium cation
* Diacylglycerol -> PRKCA/PRKCB/PRKCG
* PRKCA/PRKCB/PRKCG -> PRKD3/PRKD2/PRKD1
* PRKD3/PRKD2/PRKD1 -> RAP1B
* the complex of LCP2 + SKAP1 -> RAP1B
* GTP --- RAP1B
* HRAS group (HRAS, KRAS, NRAS, RRAS) -> BRAF; RAF1; PLCE1
* HRAS group --- GTP
* RAF1 -> MAP2K1/MAP2K2

Genes:
* PIK3CA (110128409): phosphatidylinositol-4,5-bisphosphate 3-kinase catalytic subunit alpha/beta/delta [K00922; EC 2.7.1.153]
* PIK3CD (110133401): phosphatidylinositol-4,5-bisphosphate 3-kinase catalytic subunit alpha/beta/delta [K00922; EC 2.7.1.153]
* PLCG1 (110122277): phosphatidylinositol phospholipase C, gamma-1 [K01116; EC 3.1.4.11]
* CTNNB1 (110144888): catenin beta 1 [K02105]
* CALML6 (110124980): LOW QUALITY PROTEIN: calmodulin-like protein 6 [K02183]
* CALM2 (110134392): calmodulin-2 isoform X3 [K02183]
* CALM3 (110139905): calmodulin-3 [K02183]
* CALM1 (110141780): calmodulin-1 isoform X1 [K02183]
* 110150280: calmodulin-1 [K02183]
* NGF (110125016): nerve growth factor, beta [K02582]
* NGFR (110123376): (RefSeq) tumor necrosis factor receptor superfamily member 16 [K02583]
* PIK3R3 (110127085): phosphoinositide-3-kinase regulatory subunit alpha/beta/delta [K02649]
* PIK3R2 (110131686): phosphoinositide-3-kinase regulatory subunit alpha/beta/delta [K02649]
* PIK3R1 (110151992): phosphoinositide-3-kinase regulatory subunit alpha/beta/delta [K02649]
* PRKCA (110126191): classical protein kinase C alpha type [K02677; EC 2.7.11.13]
* HRAS (110149624): GTPase HRas [K02833]
* 139034786: coagulation factor II (thrombin) receptor [K03914]
* F2R (139035546): coagulation factor II (thrombin) receptor [K03914]
* DRD2 (110149473): dopamine receptor D2 [K04145]
* F2RL3 (110129417): coagulation factor II (thrombin) receptor-like 3 [K04236]
* PARD3 (110124231): partitioning defective protein 3 [K04237]
* ADORA2A (110146491): adenosine receptor A2a [K04266]
* ADORA2B (110138942): adenosine receptor A2b [K04267]
* P2RY1 (110125657): P2Y purinoceptor 1 [K04270]
* LPAR4 (110144597): lysophosphatidic acid receptor 4 [K04275]
* CNR1 (110128382): cannabinoid receptor 1 [K04277]
* LPAR1 (110126076): lysophosphatidic acid receptor 1 [K04289]
* LPAR2 (110148500): lysophosphatidic acid receptor 2 [K04291]
* LPAR3 (110135931): lysophosphatidic acid receptor 3 [K04294]
* RAPGEF4 (110138892): Rap guanine nucleotide exchange factor 4 [K04351]
* EGF (110133756): epidermal growth factor [K04357]
* FGF6 (110122337): fibroblast growth factor [K04358]
* FGF18 (110122703): fibroblast growth factor [K04358]
* FGF7 (110126060): fibroblast growth factor [K04358]
* FGF16 (110128198): fibroblast growth factor [K04358]
* FGF9 (110129623): fibroblast growth factor [K04358]
* FGF20 (110131094): fibroblast growth factor [K04358]
* FGF8 (110139757): fibroblast growth factor [K04358]
* FGF10 (110140549): fibroblast growth factor [K04358]
* FGF17 (110141163): fibroblast growth factor [K04358]
* FGF4 (110141467): fibroblast growth factor [K04358]
* FGF3 (110141468): fibroblast growth factor [K04358]
* FGF22 (110142282): fibroblast growth factor [K04358]
* FGF5 (110144363): fibroblast growth factor [K04358]
* PDGFA (110130402): platelet-derived growth factor subunit A [K04359]
* EGFR (110135620): epidermal growth factor receptor [K04361; EC 2.7.10.1]
* FGFR1 (110126587): (RefSeq) fibroblast growth factor receptor 1 isoform X1 [K04362; EC 2.7.10.1]
* PDGFRA (110149007): (RefSeq) platelet-derived growth factor receptor alpha [K04363; EC 2.7.10.1]
* BRAF (110140778): B-Raf proto-oncogene serine/threonine-protein kinase [K04365; EC 2.7.11.1]
* RAF1 (110124147): RAF proto-oncogene serine/threonine-protein kinase [K04366; EC 2.7.11.1]
* MAP2K1 (110126920): mitogen-activated protein kinase kinase 1 [K04368; EC 2.7.12.2]
* MAP2K2 (110138343): mitogen-activated protein kinase kinase 2 [K04369; EC 2.7.12.2]
* MAPK3 (110131754): mitogen-activated protein kinase 1/3 [K04371; EC 2.7.11.24]
* 110134021: mitogen-activated protein kinase 1/3 [K04371; EC 2.7.11.24]
* MAPK1 (110147721): mitogen-activated protein kinase 1/3 [K04371; EC 2.7.11.24]
* RAC1 (110144425): Ras-related C3 botulinum toxin substrate 1 [K04392]
* CDC42 (110125481): cell division control protein 42 [K04393]
* MAP2K3 (110151006): mitogen-activated protein kinase kinase 3 [K04432; EC 2.7.12.2]
* MAP2K6 (110145173): mitogen-activated protein kinase kinase 6 [K04433; EC 2.7.12.2]
* CRKL (110143732): C-crk adapter molecule crk [K04438]
* CRK (110147986): C-crk adapter molecule crk [K04438]
* MAPK14 (110126246): p38 MAP kinase [K04441; EC 2.7.11.24]
* MAPK13 (110126266): p38 MAP kinase [K04441; EC 2.7.11.24]
* MAPK11 (110130173): p38 MAP kinase [K04441; EC 2.7.11.24]
* MAPK12 (110130210): p38 MAP kinase [K04441; EC 2.7.11.24]
* AKT1 (110139687): RAC serine/threonine-protein kinase [K04456; EC 2.7.11.1]
* AKT3 (110144907): RAC serine/threonine-protein kinase [K04456; EC 2.7.11.1]
* AKT2 (110150104): RAC serine/threonine-protein kinase [K04456; EC 2.7.11.1]
* RHOA (110152257): Ras homolog gene family, member A [K04513]
* INS (139029588): insulin [K04526]
* INSR (110135611): (RefSeq) insulin receptor isoform X1 [K04527; EC 2.7.10.1]
* GNAO1 (110136824): guanine nucleotide-binding protein G(o) subunit alpha [K04534]
* GNAI1 (110130738): guanine nucleotide-binding protein G(i) subunit alpha [K04630]
* GNAI2 (110152227): guanine nucleotide-binding protein G(i) subunit alpha [K04630]
* GNAS (110145034): guanine nucleotide-binding protein G(s) subunit alpha [K04632]
* 110145035: guanine nucleotide-binding protein G(s) subunit alpha [K04632]
* 110145442: guanine nucleotide-binding protein G(q) subunit alpha [K04634]
* ID1 (110152280): DNA-binding protein inhibitor ID1 [K04680]
* IGF1R (110148753): (RefSeq) insulin-like growth factor 1 receptor [K05087; EC 2.7.10.1]
* PDGFRB (110132192): (RefSeq) platelet-derived growth factor receptor beta isoform X1 [K05089; EC 2.7.10.1]
* CSF1R (110132191): (RefSeq) macrophage colony-stimulating factor 1 receptor [K05090; EC 2.7.10.1]
* KIT (110148425): (RefSeq) mast\/stem cell growth factor receptor Kit isoform X1 [K05091; EC 2.7.10.1]
* FGFR2 (110148735): (RefSeq) fibroblast growth factor receptor 2 isoform X4 [K05093; EC 2.7.10.1]
* FGFR3 (110151549): (RefSeq) fibroblast growth factor receptor 3 isoform X1 [K05094; EC 2.7.10.1]
* FGFR4 (110125120): (RefSeq) fibroblast growth factor receptor 4 [K05095; EC 2.7.10.1]
* FLT1 (110130322): FMS-like tyrosine kinase 1 [K05096; EC 2.7.10.1]
* FLT4 (110145380): FMS-like tyrosine kinase 4 [K05097; EC 2.7.10.1]
* KDR (110148457): (RefSeq) LOW QUALITY PROTEIN: vascular endothelial growth factor receptor 2 [K05098; EC 2.7.10.1]
* MET (110125439): proto-oncogene tyrosine-protein kinase Met [K05099; EC 2.7.10.1]
* EPHA2 (110127647): Eph receptor A2 [K05103; EC 2.7.10.1]
* TEK (110133650): (RefSeq) angiopoietin-1 receptor isoform X2 [K05121; EC 2.7.10.1]
* GRIN1 (110134097): glutamate receptor ionotropic, NMDA 1 [K05208]
* GRIN2A (110145748): glutamate receptor ionotropic, NMDA 2A [K05209]
* GRIN2B (110121552): glutamate receptor ionotropic, NMDA 2B [K05210]
* VEGFA (110149972): vascular endothelial growth factor A [K05448]
* VEGFC (110135417): vascular endothelial growth factor C/D [K05449]
* VEGFD (110150430): vascular endothelial growth factor C/D [K05449]
* PDGFC (110131303): platelet derived growth factor C/D [K05450]
* PDGFD (110141487): platelet derived growth factor C/D [K05450]
* IGF1 (110129456): insulin-like growth factor 1 [K05459]
* HGF (110126741): hepatocyte growth factor [K05460]
* KITLG (110141343): KIT ligand [K05461]
* EFNA2 (110135348): ephrin-A [K05462]
* EFNA5 (110136147): ephrin-A [K05462]
* EFNA3 (110149764): ephrin-A [K05462]
* EFNA1 (110149774): ephrin-A [K05462]
* EFNA4 (110149824): ephrin-A [K05462]
* ANGPT1 (110128664): angiopoietin 1 [K05465]
* ANGPT2 (110129503): angiopoietin 2 [K05466]
* ANGPT4 (110141846): angiopoietin 4 [K05467]
* MAGI2 (110143387): atrophin-1 interacting protein 1 [K05629]
* MAGI1 (110143967): atrophin-1 interacting protein 3 (BAI1-associated protein 1) [K05631]
* CDH1 (110137150): (RefSeq) cadherin-1 [K05689]
* CTNND1 (110136747): catenin (cadherin-associated protein), delta 1 [K05690]
* ACTB (110125611): actin beta/gamma 1 [K05692]
* ACTG1 (110145934): actin beta/gamma 1 [K05692]
* AFDN (110148101): afadin [K05702]
* SRC (110136408): tyrosine-protein kinase Src [K05704; EC 2.7.10.2]
* ITGAL (110142445): (RefSeq) integrin alpha-L isoform X1 [K05718]
* ITGB1 (110124230): (RefSeq) integrin beta-1 [K05719]
* BCAR1 (110131398): breast cancer anti-estrogen resistance 1 [K05726]
* VAV3 (110122172): guanine nucleotide exchange factor VAV [K05730]
* VAV2 (110149892): guanine nucleotide exchange factor VAV [K05730]
* VAV1 (110152977): guanine nucleotide exchange factor VAV [K05730]
* TIAM1 (110143056): T-lymphoma invasion and metastasis-inducing protein 1 [K05731]
* ENAH (110128650): enabled [K05746]
* PFN4 (110122879): profilin [K05759]
* PFN3 (110125100): profilin [K05759]
* 110137529: profilin [K05759]
* PFN1 (110150123): profilin [K05759]
* PFN2 (139034777): profilin [K05759]
* PLCB2 (110124038): phosphatidylinositol phospholipase C, beta [K05858; EC 3.1.4.11]
* PLCB1 (110140950): phosphatidylinositol phospholipase C, beta [K05858; EC 3.1.4.11]
* PLCB3 (110143609): phosphatidylinositol phospholipase C, beta [K05858; EC 3.1.4.11]
* PLCB4 (110145719): phosphatidylinositol phospholipase C, beta [K05858; EC 3.1.4.11]
* PLCE1 (110145496): phosphatidylinositol phospholipase C, epsilon [K05860; EC 3.1.4.11]
* PRKCI (110145804): atypical protein kinase C iota type [K06069; EC 2.7.11.13]
* PRKD3 (110135144): protein kinase D [K06070; EC 2.7.11.13]
* PRKD2 (110139901): protein kinase D [K06070; EC 2.7.11.13]
* PRKD1 (110150428): protein kinase D [K06070; EC 2.7.11.13]
* FARP2 (110150294): FERM, RhoGEF and pleckstrin domain protein 2 [K06082]
* PARD6G (110126135): partitioning defective protein 6 [K06093]
* PARD6A (110131946): partitioning defective protein 6 [K06093]
* PARD6B (110134285): partitioning defective protein 6 [K06093]
* 110151134: partitioning defective protein 6 [K06093]
* TLN1 (110129208): talin [K06271]
* TLN2 (110132496): talin [K06271]
* VASP (110139933): vasodilator-stimulated phosphoprotein [K06274]
* RAPGEF1 (110126093): Rap guanine nucleotide exchange factor 1 [K06277]
* ITGAM (110137425): (RefSeq) integrin alpha-M [K06461]
* ITGB2 (110125845): (RefSeq) integrin beta-2 [K06464]
* ITGA2B (110124754): (RefSeq) integrin alpha-IIb [K06476]
* ITGB3 (110131336): (RefSeq) integrin beta-3 isoform X1 [K06493]
* LCP2 (110125776): lymphocyte cytosolic protein 2 [K07361]
* LAT (110152731): linker for activation of T cells family member 1 [K07362]
* KRAS (110147304): GTPase KRas [K07827]
* NRAS (110126290): GTPase NRas [K07828]
* RRAS (110132332): Ras-related protein R-Ras [K07829]
* MRAS (110150448): Ras-related protein M-Ras [K07831]
* RALA (110132183): Ras-related protein Ral-A [K07834]
* RALB (110137933): Ras-related protein Ral-B [K07835]
* RAP1B (110139114): Ras-related protein Rap-1B [K07836]
* RAC2 (110128766): Ras-related C3 botulinum toxin substrate 2 [K07860]
* RAC3 (110145957): Ras-related C3 botulinum toxin substrate 3 [K07861]
* SIPA1 (110145931): signal-induced proliferation-associated gene 1 [K08013]
* RAPGEF3 (110134617): Rap guanine nucleotide exchange factor 3 [K08014]
* RASSF5 (110139029): Ras association domain-containing protein 5 [K08015]
* RAPGEF2 (110152858): Rap guanine nucleotide exchange factor 2 [K08018]
* RAPGEF5 (110136952): Rap guanine nucleotide exchange factor 5 [K08019]
* RAPGEF6 (110141680): Rap guanine nucleotide exchange factor 6 [K08020]
* ADCY1 (110151950): adenylate cyclase 1 [K08041; EC 4.6.1.1]
* ADCY2 (110132453): adenylate cyclase 2 [K08042; EC 4.6.1.1]
* ADCY3 (110122844): adenylate cyclase 3 [K08043; EC 4.6.1.1]
* ADCY4 (110129558): adenylate cyclase 4 [K08044; EC 4.6.1.1]
* ADCY5 (110142129): adenylate cyclase 5 [K08045; EC 4.6.1.1]
* ADCY6 (110133181): adenylate cyclase 6 [K08046; EC 4.6.1.1]
* ADCY7 (110150599): adenylate cyclase 7 [K08047; EC 4.6.1.1]
* ADCY8 (110125904): adenylate cyclase 8 [K08048; EC 4.6.1.1]
* ADCY9 (110151852): adenylate cyclase 9 [K08049; EC 4.6.1.1]
* LPAR5 (110128126): lysophosphatidic acid receptor 5 [K08390]
* RALGDS (110148781): ral guanine nucleotide dissociation stimulator [K08732]
* RASGRP2 (110136225): RAS guanyl-releasing protein 2 [K12361]
* RASGRP3 (110143774): RAS guanyl-releasing protein 3 [K12362]
* ARAP3 (110143255): Arf-GAP with Rho-GAP domain, ANK repeat and PH domain-containing protein 3 [K12490]
* THBS1 (110140200): thrombospondin 1 [K16857]
* VEGFB (110133624): vascular endothelial growth factor B [K16858]
* PGF (110146200): placenta growth factor [K16859]
* PDGFB (110129985): platelet-derived growth factor subunit B [K17386]
* DOCK4 (110139380): dedicator of cytokinesis protein 4 [K17697]
* SKAP1 (110123068): src kinase associated phosphoprotein 1 [K17699]
* RAP1GAP (110125501): RAP1 GTPase activating protein 1 [K17700]
* SIPA1L1 (110129438): signal-induced proliferation-associated 1 like protein 1 [K17701]
* SIPA1L2 (110132244): signal-induced proliferation-associated 1 like protein 2 [K17702]
* SIPA1L3 (110129936): signal-induced proliferation-associated 1 like protein 3 [K17703]
* APBB1IP (110136030): amyloid beta A4 precursor protein-binding family B member 1-interacting protein [K17704]
* KRIT1 (110142801): Krev interaction trapped protein 1 [K17705]
* RGS14 (110125127): regulator of G-protein signaling 14 [K17706]
* FGF1 (110143246): fibroblast growth factor 1 [K18496]
* FGF2 (110150828): fibroblast growth factor 2 [K18497]
* PRKCZ (110125020): atypical protein kinase C zeta type [K18952; EC 2.7.11.13]
* PRKCB (110128474): classical protein kinase C beta type [K19662; EC 2.7.11.13]
* PRKCG (110145265): classical protein kinase C gamma type [K19663; EC 2.7.11.13]
* FGF23 (110122330): fibroblast growth factor 23 [K22428]
* FGF21 (110134099): fibroblast growth factor 21 [K22429]
* FGF19 (139031718): fibroblast growth factor 19 [K22603]

Name of this pathway: Rap1 signaling pathway - Odocoileus virginianus (white-tailed deer)
KEGG pathway ovr04015
Class: Environmental Information Processing > Signal transduction

Rap1 is a small GTPase that controls diverse processes, such as cell adhesion, cell-cell junction formation and cell polarity. Like all G proteins, Rap1 cycles between an inactive GDP-bound and an active GTP-bound conformation. A variety of extracellular signals control this cycle through the regulation of several unique guanine nucleotide exchange factors (GEFs) and GTPase activating proteins (GAPs). Rap1 plays a dominant role in the control of cell-cell and cell-matrix interactions by regulating the function of integrins and other adhesion molecules in various cell types. Rap1 also regulates MAP kinase (MAPK) activity in a manner highly dependent on the context of cell types.
